Organism: Brachypodium distachyon
Source: MapMan bin assignment (PLAZA 5.0)

Genes assigned to this bin (5):
LOC100826187, LOC100827470, LOC100831608, LOC100841920, LOC104582485

MapMan bin: Cell wall organisation > hemicellulose > xylan > modification and degradation > endo-beta-1,4-xylanase
Identifier: 21.2.2.2.4
Parent bin: Cell wall organisation > hemicellulose > xylan > modification and degradation
